Vascular smooth muscle contraction - Alligator sinensis (Chinese alligator)
KEGG pathway asn04270
Organism: Alligator sinensis (Chinese alligator) (Eukaryotes > Animals > Reptiles > Crocodylia)
Genes are placed on KEGG's reference pathway by orthology. The organism may not use every step.
Class: Organismal Systems > Circulatory system

[Interactions and regulation (reference wiring, genes placed by orthology)]
Calcium cation activates CALML6 group (CALML6, CALM2, CALM3, CALM1, CALML4, 102369688 [CALM]).
CALML6 group activates MYLK2 group (MYLK2, MYLK3, MYLK, MYLK4, 102387857 [MYLK]).
MYLK2 group activates MYL9/102368078 [MYL6]/102377522 [MYL6] by phosphorylation.
AGT activates AGTR1.
AGTR1 activates GNA11/102388376 [GNAQ] and GNA12/GNA13.
GNA11/102388376 [GNAQ] activates PLA2G1B group (PLA2G1B, PLA2G12B, PLA2G3, PLA2G10, PLA2G12A, PLA2G4A, PLA2G4C, 102368598 [PLA2G], 102372245 [PLA2G], 102373710 [PLA2G], 102375479 [PLA2G], 102375729 [PLA2G], 102377714 [PLA2G4], 102383974 [PLA2G4], 102384716 [PLA2G4], 102384971 [PLA2G4], 102385224 [PLA2G4], 102385462 [PLA2G4], 102385707 [PLA2G4], 102385959 [PLA2G4], 102386211 [PLA2G4], 102386454 [PLA2G4], 102387013 [PLA2G4], 112548143 [PLA2G4]) and PLCB3 group (PLCB3, PLCB4, PLCB2, PLCB1).
PLA2G1B group activates Arachidonate.
PLCB3 group activates D-myo-Inositol 1,4,5-trisphosphate and Diacylglycerol.
D-myo-Inositol 1,4,5-trisphosphate activates ITPR1/ITPR3/102379727 [ITPR2].
Diacylglycerol activates PRKCA group (PRKCA, PRKCB, PRKCG, PRKCD, PRKCE, PRKCH, PRKCQ).
PRKCA group activates BRAF/RAF1.
BRAF/RAF1 activates MAP2K1/MAP2K2 by phosphorylation.
MAP2K1/MAP2K2 activates MAPK1/102375250 [ERK] by phosphorylation.
MAPK1/102375250 [ERK] activates CALD1 by phosphorylation.
GNA12/GNA13 activates AVPR1B and ARHGEF12/ARHGEF1/ARHGEF11.
AVPR1B activates GNA11/102388376 [GNAQ].
ARHGEF12/ARHGEF1/ARHGEF11 activates RHOA/102383248 [RHOA].
RHOA/102383248 [RHOA] activates ROCK1/ROCK2.
ROCK1/ROCK2 inhibits PPP1CA group (PPP1CA, PPP1CC, PPP1CB, PPP1R12A, PPP1R12B, PPP1R12C).
PPP1CA group inhibits MYL9/102368078 [MYL6]/102377522 [MYL6] by dephosphorylation.
L-Noradrenaline activates ADRA1A group (ADRA1A, ADRA1B, ADRA1D, 102381567 [ADRA1A]).
ADRA1A group activates GNA11/102388376 [GNAQ] and GNA12/GNA13.
20-HETE inhibits KCNMA1 group (KCNMA1, KCNMB2, KCNMB4, 102375383 [KCNMA3], 102380947 [KCNMB1]).
The complex of MYL9/102368078 [MYL6]/102377522 [MYL6] + MYH9 group (MYH9, MYH11, MYH10, 102371226 [MYH9s]) binds ACTA2/ACTG2.
EDN1/EDN2 activates EDNRA.
EDNRA activates GNA11/102388376 [GNAQ] and GNA12/GNA13.
102372714 [AVP] activates AVPR1B.
Adenosine activates ADORA2A/ADORA2B/102368757 [ADORA2A].
ADORA2A/ADORA2B/102368757 [ADORA2A] activates GNAS.
GNAS activates ADCY1 group (ADCY1, ADCY2, ADCY3, ADCY4, ADCY6, ADCY7, ADCY8, ADCY9, 102387635 [ADCY5], 102370673 [ADCY9]).
ADCY1 group activates 3',5'-Cyclic AMP.
3',5'-Cyclic AMP activates PRKACA/PRKACB.
PRKACA/PRKACB activates KCNMA1 group.
PRKACA/PRKACB inhibits MYLK2 group and ITPR1/ITPR3/102379727 [ITPR2].
CALCA activates CALCRL group (CALCRL, RAMP1, RAMP2, RAMP3, 112549837 [RAMP1]).
CALCRL group activates GNAS.
ADM2/112549186 [ADM] activates CALCRL group.
14,15-EET/11,12-EET/8,9-EET activates KCNMA1 group.
The complex of MYH9 group + MYL9/102368078 [MYL6]/102377522 [MYL6] dissociates from ACTA2/ACTG2.
Nitric oxide activates GUCY1A2 group (GUCY1A2, GUCY1A1, GUCY1B1, 102375853 [GUCY1B]).
GUCY1A2 group activates 3',5'-Cyclic GMP.
3',5'-Cyclic GMP activates PRKG1.
PRKG1 activates KCNMA1 group and PPP1CA group.
PRKG1 activates IRAG1 by phosphorylation.
IRAG1 inhibits ITPR1/ITPR3/102379727 [ITPR2].
NPR1 activates 3',5'-Cyclic GMP.

[Genes]
MYLK2 (102369318): myosin light chain kinase 2, skeletal/cardiac muscle [K00907; EC 2.7.11.18]
MYLK3 (102371849): myosin light chain kinase 3 isoform X1 [K00907; EC 2.7.11.18]
MYLK (102381743): myosin light chain kinase, smooth muscle isoform X3 [K00907; EC 2.7.11.18]
MYLK4 (102384108): myosin light chain kinase family member 4 isoform X1 [K00907; EC 2.7.11.18]
102387857: myosin light chain kinase, smooth muscle-like isoform X1 [K00907; EC 2.7.11.18]
102368598: phospholipase A2-like isoform X1 [K01047; EC 3.1.1.4]
102372245: phospholipase A2, membrane associated-like [K01047; EC 3.1.1.4]
102373710: phospholipase A2 homolog otoconin-22-like [K01047; EC 3.1.1.4]
PLA2G1B (102374548): phospholipase A2 [K01047; EC 3.1.1.4]
102375479: basic phospholipase A2 daboxin P-like [K01047; EC 3.1.1.4]
102375729: phospholipase A2, membrane associated-like [K01047; EC 3.1.1.4]
PLA2G12B (102375888): group XIIB secretory phospholipase A2-like protein isoform X2 [K01047; EC 3.1.1.4]
PLA2G3 (102382185): group 3 secretory phospholipase A2 isoform X1 [K01047; EC 3.1.1.4]
PLA2G10 (102383836): group 10 secretory phospholipase A2 [K01047; EC 3.1.1.4]
PLA2G12A (102388107): group XIIA secretory phospholipase A2 [K01047; EC 3.1.1.4]
CALML6 (102369607): calmodulin-like protein 6 isoform X1 [K02183]
102369688: calmodulin-alpha-like [K02183]
CALM2 (102373272): calmodulin-2 [K02183]
CALM3 (102374592): calmodulin-3 [K02183]
CALM1 (102381160): calmodulin-1 [K02183]
CALML4 (102381186): calmodulin-like protein 4 isoform X1 [K02183]
PRKCA (102377784): protein kinase C alpha type isoform X1 [K02677; EC 2.7.11.13]
102381567: alpha-1A adrenergic receptor-like [K04135]
ADRA1A (102386772): alpha-1A adrenergic receptor [K04135]
ADRA1B (102372292): alpha-1B adrenergic receptor [K04136]
ADRA1D (102382910): alpha-1D adrenergic receptor [K04137]
AGTR1 (102369755): type-1 angiotensin II receptor [K04166]
EDNRA (102370469): endothelin-1 receptor [K04197]
AVPR1B (102384436): vasopressin V1b receptor [K04227]
102368757: adenosine receptor A1-like [K04266]
ADORA2A (102370706): adenosine receptor A2a [K04266]
ADORA2B (102371776): adenosine receptor A2b [K04267]
PRKACA (102369602): cAMP-dependent protein kinase catalytic subunit alpha isoform X1 [K04345; EC 2.7.11.11]
PRKACB (102373080): cAMP-dependent protein kinase catalytic subunit beta isoform X2 [K04345; EC 2.7.11.11]
GNA12 (102377286): guanine nucleotide-binding protein subunit alpha-12 [K04346]
BRAF (102380007): serine/threonine-protein kinase B-raf [K04365; EC 2.7.11.1]
RAF1 (102374398): RAF proto-oncogene serine/threonine-protein kinase isoform X1 [K04366; EC 2.7.11.1]
MAP2K1 (102373880): dual specificity mitogen-activated protein kinase kinase 1 [K04368; EC 2.7.12.2]
MAP2K2 (102375508): dual specificity mitogen-activated protein kinase kinase 2 [K04369; EC 2.7.12.2]
102375250: glycogen synthase kinase-3 alpha-like [K04371; EC 2.7.11.24]
MAPK1 (102376690): mitogen-activated protein kinase 1 [K04371; EC 2.7.11.24]
RHOA (102377583): transforming protein RhoA [K04513]
102383248: transforming protein RhoA-like [K04513]
ROCK1 (102377504): rho-associated protein kinase 1 isoform X1 [K04514; EC 2.7.11.39]
CALCRL (102387850): calcitonin gene-related peptide type 1 receptor [K04577]
GNAS (102384106): guanine nucleotide-binding protein G(s) subunit alpha isoform X1 [K04632]
102388376: guanine nucleotide-binding protein G(q) subunit alpha isoform X1 [K04634]
GNA11 (102385893): guanine nucleotide-binding protein subunit alpha-11 isoform X1 [K04635]
GNA13 (102376261): guanine nucleotide-binding protein subunit alpha-13 [K04639]
CACNA1C (102377475): voltage-dependent calcium channel L type alpha-1C [K04850]
CACNA1D (102373960): voltage-dependent L-type calcium channel subunit alpha-1D [K04851]
CACNA1F (102368804): voltage-dependent calcium channel L type alpha-1F [K04853]
CACNA1S (102377229): voltage-dependent calcium channel L type alpha-1S [K04857]
KCNMA1 (102383994): potassium large conductance calcium-activated channel subfamily M alpha member 1 [K04936]
102380947: potassium large conductance calcium-activated channel subfamily M beta member 1 [K04937]
KCNMB2 (102388410): potassium large conductance calcium-activated channel subfamily M beta member 2 [K04938]
KCNMB4 (102379441): potassium large conductance calcium-activated channel subfamily M beta member 4 [K04941]
ITPR1 (102379206): inositol 1,4,5-trisphosphate receptor type 1 isoform X2 [K04958]
102379727: inositol 1,4,5-trisphosphate receptor type 2 [K04959]
ITPR3 (102381395): LOW QUALITY PROTEIN: inositol 1,4,5-trisphosphate receptor type 3 [K04960]
102372714: arginine vasopressin [K05242]
102375383: potassium large conductance calcium-activated channel subfamily M alpha member 3 [K05274]
PLCB3 (102371353): 1-phosphatidylinositol 4,5-bisphosphate phosphodiesterase beta-3 [K05858; EC 3.1.4.11]
PLCB4 (102379390): 1-phosphatidylinositol 4,5-bisphosphate phosphodiesterase beta-4 isoform X4 [K05858; EC 3.1.4.11]
PLCB2 (102381048): 1-phosphatidylinositol 4,5-bisphosphate phosphodiesterase beta-2 isoform X1 [K05858; EC 3.1.4.11]
PLCB1 (102381939): 1-phosphatidylinositol 4,5-bisphosphate phosphodiesterase beta-1 isoform X1 [K05858; EC 3.1.4.11]
PRKCD (102387772): protein kinase C delta type isoform X1 [K06068; EC 2.7.11.13]
PPP1CA (102373171): serine/threonine-protein phosphatase PP1-alpha catalytic subunit [K06269; EC 3.1.3.16]
PPP1CC (102375415): serine/threonine-protein phosphatase PP1-gamma catalytic subunit [K06269; EC 3.1.3.16]
PPP1CB (102383008): serine/threonine-protein phosphatase PP1-beta catalytic subunit isoform X1 [K06269; EC 3.1.3.16]
PPP1R12A (102381466): protein phosphatase 1 regulatory subunit 12A [K06270]
PRKG1 (102385836): cGMP-dependent protein kinase 1 [K07376; EC 2.7.11.12]
ARHGEF12 (102372630): rho guanine nucleotide exchange factor 12 isoform X2 [K07532]
ADCY1 (102372645): adenylate cyclase type 1 [K08041; EC 4.6.1.1]
ADCY2 (102383838): LOW QUALITY PROTEIN: adenylate cyclase type 2 [K08042; EC 4.6.1.1]
ADCY3 (102374249): adenylate cyclase type 3 isoform X2 [K08043; EC 4.6.1.1]
ADCY4 (102385636): LOW QUALITY PROTEIN: adenylate cyclase type 4 [K08044; EC 4.6.1.1]
102387635: adenylate cyclase type 5 [K08045; EC 4.6.1.1]
ADCY6 (102388125): adenylate cyclase type 6 isoform X1 [K08046; EC 4.6.1.1]
ADCY7 (102368976): adenylate cyclase type 7 [K08047; EC 4.6.1.1]
ADCY8 (102369910): adenylate cyclase type 8 [K08048; EC 4.6.1.1]
102370673: adenylate cyclase type 9-like [K08049; EC 4.6.1.1]
ADCY9 (102373860): adenylate cyclase type 9 isoform X3 [K08049; EC 4.6.1.1]
RAMP1 (102384713): receptor activity-modifying protein 1 isoform X1 [K08447]
112549837: receptor activity-modifying protein 1-like [K08447]
RAMP2 (102383199): receptor activity-modifying protein 2 [K08448]
RAMP3 (102371227): receptor activity-modifying protein 3 isoform X1 [K08449]
AGT (102386069): angiotensinogen [K09821]
102371226: LOW QUALITY PROTEIN: myosin-10-like [K10352]
MYH9 (102371825): myosin-9 [K10352]
MYH11 (102375545): myosin-11 isoform X2 [K10352]
MYH10 (102384397): myosin-10 isoform X1 [K10352]
ACTA2 (102372571): actin, aortic smooth muscle [K12313]
ACTG2 (102388876): actin, gamma-enteric smooth muscle [K12315]
GUCY1A2 (102383277): guanylate cyclase soluble subunit alpha-2 isoform X2 [K12318; EC 4.6.1.2]
GUCY1A1 (102383335): guanylate cyclase soluble subunit alpha-1 [K12318; EC 4.6.1.2]
102375853: guanylate cyclase soluble subunit beta-2-like [K12319; EC 4.6.1.2]
GUCY1B1 (102383096): guanylate cyclase soluble subunit beta-1 isoform X1 [K12319; EC 4.6.1.2]
NPR1 (102373414): atrial natriuretic peptide receptor 1 [K12323; EC 4.6.1.2]
NPR2 (102368327): atrial natriuretic peptide receptor 2 isoform X1 [K12324; EC 4.6.1.2]
102369559: atrial natriuretic peptide receptor 2-like [K12324; EC 4.6.1.2]
CALD1 (102372625): caldesmon isoform X1 [K12327]
PPP1R12B (102387200): protein phosphatase 1 regulatory subunit 12B [K12329]
ARHGEF1 (102387901): LOW QUALITY PROTEIN: rho guanine nucleotide exchange factor 1 [K12330]
ARHGEF11 (102367896): LOW QUALITY PROTEIN: rho guanine nucleotide exchange factor 11 [K12331]
CALCA (102369022): calcitonin [K12332]
112549186: adrenomedullin [K12333]
IRAG1 (102376170): protein MRVI1 isoform X3 [K12337]
102368078: myosin light polypeptide 6 isoform X1 [K12751]
102377522: myosin light chain 1\/3, skeletal muscle isoform [K12751]
MYL9 (102381896): myosin regulatory light polypeptide 9 [K12755]
PLA2G4A (102368866): cytosolic phospholipase A2 isoform X1 [K16342; EC 3.1.1.4]
102377714: cytosolic phospholipase A2 beta-like [K16342; EC 3.1.1.4]
102383974: cytosolic phospholipase A2 epsilon-like [K16342; EC 3.1.1.4]
102384716: cytosolic phospholipase A2 zeta [K16342; EC 3.1.1.4]
102384971: cytosolic phospholipase A2 zeta-like [K16342; EC 3.1.1.4]
102385224: cytosolic phospholipase A2 delta-like [K16342; EC 3.1.1.4]
102385462: cytosolic phospholipase A2 epsilon-like [K16342; EC 3.1.1.4]
PLA2G4C (102385470): cytosolic phospholipase A2 gamma [K16342; EC 3.1.1.4]
102385707: cytosolic phospholipase A2 epsilon-like [K16342; EC 3.1.1.4]
102385959: cytosolic phospholipase A2 epsilon-like [K16342; EC 3.1.1.4]
102386211: cytosolic phospholipase A2 epsilon-like [K16342; EC 3.1.1.4]
102386454: cytosolic phospholipase A2 epsilon [K16342; EC 3.1.1.4]
102387013: cytosolic phospholipase A2 delta-like isoform X1 [K16342; EC 3.1.1.4]
112548143: cytosolic phospholipase A2 gamma-like [K16342; EC 3.1.1.4]
EDN1 (102379277): endothelin-1 [K16366]
EDN2 (102369597): endothelin-2 [K16367]
ROCK2 (102371812): rho-associated protein kinase 2 isoform X1 [K17388; EC 2.7.11.39]
PPP1R12C (102380217): protein phosphatase 1 regulatory subunit 12C [K17457]
PRKCE (102368989): protein kinase C epsilon type isoform X2 [K18050; EC 2.7.11.13]
PRKCH (102379191): LOW QUALITY PROTEIN: protein kinase C eta type [K18051; EC 2.7.11.13]
PRKCQ (102388307): protein kinase C theta type isoform X1 [K18052; EC 2.7.11.13]
PRKCB (102368878): protein kinase C beta type [K19662; EC 2.7.11.13]
PRKCG (102371860): protein kinase C gamma type [K19663; EC 2.7.11.13]
ADM2 (112551888): ADM2 [K25343]
